Cationic antimicrobial peptide (CAMP) resistance - Paracoccus aminophilus
KEGG pathway pami01503
Organism: Paracoccus aminophilus (Prokaryotes > Bacteria > Alphaproteobacteria > Paracoccus)
Genes are placed on KEGG's reference pathway by orthology. The organism may not use every step.
Class: Human Diseases > Drug resistance: antimicrobial

Interactions and regulation (reference wiring, genes placed by orthology)
JCM7686_3149 [prtC] group (JCM7686_3149 [prtC], JCM7686_pAMI4p351 [prtC], JCM7686_2577 [prtC], JCM7686_3421 [prtC]) inhibits LL-37.
JCM7686_3278 [acrA] group (JCM7686_3278 [acrA], JCM7686_pAMI6p043 [acrA], JCM7686_pAMI4p027 [acrA], JCM7686_pAMI6p165 [acrA], JCM7686_1469 [acrA]) binds JCM7686_pAMI6p044 [acrB] group (JCM7686_pAMI6p044 [acrB], JCM7686_pAMI4p026 [acrB], JCM7686_pAMI6p166 [acrB], JCM7686_3279 [acrB]).
The complex of JCM7686_3278 [acrA] group + JCM7686_pAMI6p044 [acrB] group binds JCM7686_3287 [tolC].
JCM7686_1070 [lpxA] activates KDO2-lipid A.
JCM7686_pAMI5p006 [dltC] binds D-Alanine.

Genes
JCM7686_3149: serralysin [K01406; EC 3.4.24.40]
JCM7686_pAMI4p351: serralysin [K01406; EC 3.4.24.40]
JCM7686_2577: serralysin [K01406; EC 3.4.24.40]
JCM7686_3421: hemolysin-type calcium-binding region [K01406; EC 3.4.24.40]
JCM7686_1347: N-acetylmuramoyl-L-alanine amidase [K01448; EC 3.5.1.28]
JCM7686_1391: protease Do [K04771; EC 3.4.21.107]
JCM7686_0818: serine protease. trypsin family [K04771; EC 3.4.21.107]
JCM7686_3278: RND family efflux transporter MFP subunit [K03585]
JCM7686_pAMI6p043: RND family efflux transporter MFP subunit [K03585]
JCM7686_pAMI4p027: RND multidrug efflux membrane permease [K03585]
JCM7686_pAMI6p165: RND family efflux transporter [K03585]
JCM7686_1469: nolF secretion protein [K03585]
JCM7686_pAMI6p044: RND multidrug efflux transporter [K18138]
JCM7686_pAMI4p026: RND multidrug efflux transporter [K18138]
JCM7686_pAMI6p166: RND family efflux transporter [K18138]
JCM7686_3279: hydrophobe/amphiphile efflux-1 (HAE1) family protein [K18138]
JCM7686_3287: type I secretion outer membrane protein, TolC [K12340]
JCM7686_1070: UDP-N-acetylglucosamine acyltransferase [K00677; EC 2.3.1.129]
JCM7686_pAMI5p006: hypothetical protein [K14188; EC 6.1.1.13]
